L-arginine biosynthesis in Haladaptatus litoreus

Class: Amino-acid biosynthesis. Proteins placed by automatic annotation (unreviewed entries).

Sub-pathway: carbamoyl phosphate from bicarbonate
Step 1 of 1: carbamoyl-phosphate synthase (glutamine-hydrolyzing) (EC 6.3.5.5). Genes: carA (SAMN05421858_2331, A0A1N7B4G4)
  hydrogencarbonate + L-glutamine + 2 ATP + H2O = carbamoyl phosphate + L-glutamate + 2 ADP + phosphate + 2 H(+) [RHEA:18633]
  L-glutamine + H2O = L-glutamate + NH4(+) [RHEA:15889]
Step 1 of 1: carbamoyl-phosphate synthase (glutamine-hydrolyzing) (EC 6.3.5.5); carbamoyl-phosphate synthase (ammonia) (EC 6.3.4.16). Genes: carB (SAMN05421858_2326, A0A1N7B4E6)
  hydrogencarbonate + L-glutamine + 2 ATP + H2O = carbamoyl phosphate + L-glutamate + 2 ADP + phosphate + 2 H(+) [RHEA:18633]
  hydrogencarbonate + NH4(+) + 2 ATP = carbamoyl phosphate + 2 ADP + phosphate + 2 H(+) [RHEA:18029]

Sub-pathway: L-arginine from L-ornithine and carbamoyl phosphate
Step 2 of 3: argininosuccinate synthase (EC 6.3.4.5). Genes: argG (SAMN05421858_2569, A0A1N7BHX0)
  L-citrulline + L-aspartate + ATP = 2-(N(omega)-L-arginino)succinate + AMP + diphosphate + H(+) [RHEA:10932]
Step 3 of 3: argininosuccinate lyase (EC 4.3.2.1). Genes: argH (SAMN05421858_2568, A0A1N7BHY6)
  2-(N(omega)-L-arginino)succinate = fumarate + L-arginine [RHEA:24020]

Not placed at a step:
Member: [amino-group carrier protein]-L-2-aminoadipate 6-kinase (EC 2.7.2.17); [amino-group carrier protein]-L-glutamate 6-kinase (EC 2.7.2.19). Genes: lysZ (SAMN05421858_2564, A0A1N7BI25)
  [amino-group carrier protein]-C-terminal-N-(1,4-dicarboxybutan-1-yl)-L-glutamine + ATP = [amino-group carrier protein]-C-terminal-N-(1-carboxy-5-phosphooxy-5-oxopentan-1-yl)-L-glutamine + ADP [RHEA:41944]
  [amino-group carrier protein]-C-terminal-gamma-(L-glutamyl)-L-glutamate + ATP = [amino-group carrier protein]-C-terminal-gamma-(5-phospho-L-glutamyl)-L-glutamate + ADP [RHEA:52632]
Member: [amino-group carrier protein]-6-phospho-L-2-aminoadipate reductase (EC 1.2.1.103); [amino-group carrier protein]-5-phospho-L-glutamate reductase (EC 1.2.1.106). Genes: lysY (SAMN05421858_2565, A0A1N7BHN0)
  [amino-group carrier protein]-C-terminal-N-(1-carboxy-5-oxopentan-1-yl)-L-glutamine + phosphate + NADP(+) = [amino-group carrier protein]-C-terminal-N-(1-carboxy-5-phosphooxy-5-oxopentan-1-yl)-L-glutamine + NADPH + H(+) [RHEA:41948]
  [amino-group carrier protein]-C-terminal-gamma-(L-glutamyl-5-semialdehyde)-L-glutamate + phosphate + NADP(+) = [amino-group carrier protein]-C-terminal-gamma-(5-phospho-L-glutamyl)-L-glutamate + NADPH + H(+) [RHEA:52668]
Member: [amino-group carrier protein]-gamma-(L-ornithyl)-L-glutamate aminotransferase (EC 2.6.1.124); [amino group carrier protein]-gamma-(L-lysyl)-L-glutamate aminotransferase (EC 2.6.1.118). Genes: lysJ (SAMN05421858_2563, A0A1N7BHL2)
  [amino-group carrier protein]-C-terminal-gamma-(L-ornithyl)-L-glutamate + 2-oxoglutarate = [amino-group carrier protein]-C-terminal-gamma-(L-glutamyl-5-semialdehyde)-L-glutamate + L-glutamate [RHEA:52672]
  [amino-group carrier protein]-C-terminal-gamma-(L-lysyl)-L-glutamate + 2-oxoglutarate = [amino-group carrier protein]-C-terminal-N-(1-carboxy-5-oxopentan-1-yl)-L-glutamine + L-glutamate [RHEA:41952]
Member: [amino group carrier protein]-ornithine hydrolase (EC 3.5.1.132); [amino group carrier protein]-lysine hydrolase (EC 3.5.1.130). Genes: lysK (SAMN05421858_2562, A0A1N7BHH7)
  [amino-group carrier protein]-C-terminal-gamma-(L-ornithyl)-L-glutamate + H2O = [amino-group carrier protein]-C-terminal-L-glutamate + L-ornithine [RHEA:52676]
  [amino-group carrier protein]-C-terminal-gamma-(L-lysyl)-L-glutamate + H2O = [amino-group carrier protein]-C-terminal-L-glutamate + L-lysine [RHEA:48684]
